L-methionine biosynthesis via de novo pathway in Nesterenkonia sphaerica

Class: Amino-acid biosynthesis. Proteins placed by automatic annotation (unreviewed entries).

Sub-pathway: L-homoserine from L-aspartate
Step 1 of 3: aspartate kinase (EC 2.7.2.4). Genes: FEF27_03510 (A0A5R9ALS5)
  L-aspartate + ATP = 4-phospho-L-aspartate + ADP [RHEA:23776]
Step 3 of 3: homoserine dehydrogenase (EC 1.1.1.3). Genes: FEF27_08520 (A0A5R9A9U6)
  L-homoserine + NAD(+) = L-aspartate 4-semialdehyde + NADH + H(+) [RHEA:15757]
  L-homoserine + NADP(+) = L-aspartate 4-semialdehyde + NADPH + H(+) [RHEA:15761]

Sub-pathway: O-acetyl-L-homoserine from L-homoserine
Step 1 of 1: homoserine O-acetyltransferase (EC 2.3.1.31). Genes: metXA (FEF27_03270, A0A5R9AMK2)
  L-homoserine + acetyl-CoA = O-acetyl-L-homoserine + CoA [RHEA:13701]
